Organism: Methanosphaera stadtmanae DSM 3091, genome GCF_000012545.1 (Euryarchaeota); 9 of 16 orthologous groups of one pathway present.

- LeuB, Isocitrate dehydrogenase (COG0473; EC 1.1.1.42): MSP_RS03385 (WP_011406272.1, 323 aa), MSP_RS07390 (WP_011407053.1, 324 aa)
- SucD, Succinyl-CoA synthetase, alpha subunit (COG0074; EC 6.2.1.5): MSP_RS02925 (WP_011406181.1, 288 aa)
- SucC, Succinyl-CoA synthetase, beta subunit (COG0045; EC 6.2.1.5): MSP_RS06890 (WP_011406957.1, 371 aa)
- SdhA, Succinate dehydrogenase, flavoprotein subunit (COG1053; EC 1.3.5.1): MSP_RS00900 (WP_011405796.1, 557 aa)
- SdhB/FrdB, Succinate dehydrogenase, Fe-S protein subunit (COG0479; EC 1.3.5.1): MSP_RS05170 (WP_011406627.1, 498 aa)
- TtdA, Fumarate hydratase class I, N-terminal domain (COG1951; EC 4.2.1.2): MSP_RS01705 (WP_011405948.1, 280 aa)
- FumA, Fumarate hydratase class I, C-terminal domain (COG1838; EC 4.2.1.2): MSP_RS03945 (WP_011406384.1, 178 aa)
- Mdh, Malate dehydrogenase (COG0039; EC 1.1.1.37): MSP_RS03375 (WP_011406270.1, 317 aa)
- AllD, Malate dehydrogenase (COG2055; EC 1.1.1.37): MSP_RS01405 (WP_011405889.1, 343 aa)
Not found in this genome: GltA (COG0372), AcnA (COG1048), AcnB (COG1049), Icd (COG0538), IcdM (COG2838), SucA (COG0567), FumC (COG0114)

Pathway or system: TCA cycle.
